Pathway: Naphthalene degradation - Andreesenella acetica
KEGG pathway cace00626
Organism: Andreesenella acetica (Prokaryotes > Bacteria > Clostridia > Andreesenella)
Derived from the reference map by orthology, which does not show that the pathway is active here.
Class: Metabolism > Xenobiotics biodegradation and metabolism

Reactions
* 1-Hydroxymethylnaphthalene => 1-Naphthaldehyde. 1-Hydroxymethylnaphthalene + NAD+ <=> 1-Naphthaldehyde + NADH + H+ (R06917, EC 1.1.1.1). Catalysed by alcohol dehydrogenase: adhB (CACET_c12170), CACET_c36920.
* (2-Naphthyl)methanol => 2-Naphthaldehyde. (2-Naphthyl)methanol + NAD+ <=> 2-Naphthaldehyde + NADH + H+ (R06927, EC 1.1.1.1). Catalysed by alcohol dehydrogenase: adhB, CACET_c36920.
